Vesicle trafficking > ER export trafficking > vesicle tethering > TRAPP-I tethering complex
Calamus simplicifolius, MapMan bin assignment (PLAZA 5.0)

Identifier: 22.1.3.1
Parent bin: Vesicle trafficking > ER export trafficking > vesicle tethering
Child terms with annotated genes: Vesicle trafficking > ER export trafficking > vesicle tethering > TRAPP-I tethering complex > component TRAPPC1/BET5 (3); Vesicle trafficking > ER export trafficking > vesicle tethering > TRAPP-I tethering complex > component TRAPPC2/TRS20 (2); Vesicle trafficking > ER export trafficking > vesicle tethering > TRAPP-I tethering complex > component TRAPPC3/BET3 (3); Vesicle trafficking > ER export trafficking > vesicle tethering > TRAPP-I tethering complex > component TRAPPC4/TRS23 (5); Vesicle trafficking > ER export trafficking > vesicle tethering > TRAPP-I tethering complex > component TRAPPC5/TRS31 (1); Vesicle trafficking > ER export trafficking > vesicle tethering > TRAPP-I tethering complex > component TRAPPC6/TRS33 (4)

Vesicle trafficking > ER export trafficking > vesicle tethering > TRAPP-I tethering complex > component TRAPPC1/BET5 (3):
CALSI_Maker00004985 CALSI_Maker00020104 CALSI_Maker00036207

Vesicle trafficking > ER export trafficking > vesicle tethering > TRAPP-I tethering complex > component TRAPPC2/TRS20 (2):
CALSI_Maker00017144, CALSI_Maker00029118

Vesicle trafficking > ER export trafficking > vesicle tethering > TRAPP-I tethering complex > component TRAPPC3/BET3 (3):
CALSI_Maker00022836, CALSI_Maker00008574, CALSI_Maker00003415

Vesicle trafficking > ER export trafficking > vesicle tethering > TRAPP-I tethering complex > component TRAPPC4/TRS23 (5):
CALSI_Maker00045263, CALSI_Maker00020382, CALSI_Maker00020379, CALSI_Maker00037426, CALSI_Maker00046574

Vesicle trafficking > ER export trafficking > vesicle tethering > TRAPP-I tethering complex > component TRAPPC5/TRS31 (1):
CALSI_Maker00016211

Vesicle trafficking > ER export trafficking > vesicle tethering > TRAPP-I tethering complex > component TRAPPC6/TRS33 (4):
CALSI_Maker00025384, CALSI_Maker00030678, CALSI_Maker00036201, CALSI_Maker00050320
